One subsystem of Gut microbiome atlas model msp_0370, a genome-scale metabolic model of Anaeromassilibacillus sp. Marseille-P3371 / Clostridia bacterium UC5.1-1E11 (metagenomic species pangenome msp_0370): 11 reactions.
The model file names no subsystems; reactions are grouped by the subsystem or pathway that their identifiers have in BiGG, VMH, KEGG or MetaCyc, so a group may be only a fragment of its pathway.

1. (R)-2-Methyl-3-oxopropanoyl-CoA CoA-carbonylmutase, EC 5.4.99.2
   L-methylmalonyl-CoA <=> Succinyl-CoA  (cytosol)

2. L-Leucine:2-oxoglutarate aminotransferase, EC 2.6.1.42, 2.6.1.6, 2.6.1.67
   2-Oxoglutarate + L-Leucine <=> L-Glutamate + 4MOP  (cytosol)

3. L-Valine:2-oxoglutarate aminotransferase, EC 2.6.1.42, 2.6.1.6
   2-Oxoglutarate + L-Valine <=> L-Glutamate + 3-Methyl-2-oxobutanoate  (cytosol)

4. L-Isoleucine:2-oxoglutarate aminotransferase, EC 2.6.1.42
   2-Oxoglutarate + L-Isoleucine <=> L-Glutamate + 3MOP  (cytosol)

5. (S)-3-methyl-2-oxopentanoate:ferredoxin oxidoreductase(decarboxylating, EC 1.2.7.7
   CoA + 3MOP + 2 Oxidizedferredoxin <=> CO2 + H+ + 2-Methylbutyryl-CoA + 2 Reducedferredoxin  (cytosol)

6. 3-methyl-2-oxobutanoate:ferredoxin oxidoreductase(decarboxylating, EC 1.2.7.7
   CoA + 3-Methyl-2-oxobutanoate + 2 Oxidizedferredoxin <=> CO2 + H+ + Isobutyryl-CoA + 2 Reducedferredoxin  (cytosol)

7. 4-methyl-2-oxopentanoate:ferredoxin oxidoreductase (decarboxylating, EC 1.2.7.7
   CoA + 4MOP + 2 Oxidizedferredoxin <=> CO2 + H+ + Isovaleryl-CoA + 2 Reducedferredoxin  (cytosol)

8. Propanoyl-CoA:carbon-dioxide ligase (ADP-forming), EC 6.4.1.3
   ATP + Propionyl-CoA + H2CO3 => ADP + Phosphate + H+ + D-methylmalonyl-CoA  (cytosol)

9. (R)-2-Methyl-3-oxopropanoyl-CoA 2-epimerase, EC 5.1.99.1
   L-methylmalonyl-CoA <=> D-methylmalonyl-CoA  (cytosol)

10. (S)-Methylmalonate semialdehyde:NAD+ oxidoreductase, EC 1.2.1.3
   H2O + NAD + 3-Oxo-2-methylpropanoate => NADH + 2 H+ + Methylmalonate  (cytosol)

11. 3-Methylbutanoyl-CoA:(acceptor) 2,3-oxidoreductase, EC 1.3.99.3, 1.3.99.10
   FADH2 + Dimethylacryloyl-CoA => FAD + Isovaleryl-CoA  (cytosol)

Subsystem: Valine, leucine and isoleucine degradation